MapMan bin: RNA processing > RNA 3'-end processing > mRNA polyadenylation > Cleavage Factor II (CF-IIm) complex > component Pcf11
Species: Triticum aestivum
Database: MapMan bin assignment (PLAZA 5.0)
Identifier: 16.3.1.5.2
Parent bin: RNA processing > RNA 3'-end processing > mRNA polyadenylation > Cleavage Factor II (CF-IIm) complex

Genes assigned to this bin (6):
LOC123090547, TraesCS4A03G0760600, TraesCS4D03G0016900, LOC123167992, LOC123146932, LOC123160793
